Pathway: RNA polymerase - Mahella australiensis
KEGG pathway mas03020
Organism: Mahella australiensis (Prokaryotes > Bacteria > Clostridia > Mahella)
Derived from the reference map by orthology, which does not show that the pathway is active here.
Class: Genetic Information Processing > Transcription

Genes
Mahau_2164: DNA-directed RNA polymerase subunit beta [K03043; EC 2.7.7.6]
Mahau_2163: DNA-directed RNA polymerase subunit beta' [K03046; EC 2.7.7.6]
Mahau_2127: DNA-directed RNA polymerase subunit alpha [K03040; EC 2.7.7.6]
Mahau_0980: DNA-directed RNA polymerase subunit omega [K03060; EC 2.7.7.6]
